CDP-diacylglycerol biosynthesis in Urinicoccus massiliensis

Class: Phospholipid metabolism. Proteins placed by automatic annotation (unreviewed entries).

Sub-pathway: CDP-diacylglycerol from sn-glycerol 3-phosphate
Step 3 of 3: phosphatidate cytidylyltransferase (EC 2.7.7.41). Genes: cdsA (NCTC13150_00912, A0A8H2QT00)
  a 1,2-diacyl-sn-glycero-3-phosphate + CTP + H(+) = a CDP-1,2-diacyl-sn-glycerol + diphosphate [RHEA:16229]
